Cell cycle organisation > cell cycle control > cyclin-dependent regulation > cyclin-dependent protein kinase inhibitor activities
Populus trichocarpa, MapMan bin assignment (PLAZA 5.0)

Identifier: 13.1.1.3
Parent bin: Cell cycle organisation > cell cycle control > cyclin-dependent regulation
Child terms with annotated genes: Cell cycle organisation > cell cycle control > cyclin-dependent regulation > cyclin-dependent protein kinase inhibitor activities > inhibitor (KRP/ICK) (7); Cell cycle organisation > cell cycle control > cyclin-dependent regulation > cyclin-dependent protein kinase inhibitor activities > inhibitor (SIM) (25)

Cell cycle organisation > cell cycle control > cyclin-dependent regulation > cyclin-dependent protein kinase inhibitor activities > inhibitor (KRP/ICK) (7):
LOC7454381, LOC7483125, LOC18097799, LOC7488629, LOC7461672, LOC7496625, LOC7490024

Cell cycle organisation > cell cycle control > cyclin-dependent regulation > cyclin-dependent protein kinase inhibitor activities > inhibitor (SIM) (25):
LOC18100034, LOC7454922, LOC7460759, LOC7461311, LOC7463475, LOC7465117, LOC7467368, LOC7468812, LOC7469049, LOC7472499, LOC7488123, Potri.001G212300, Potri.001G257700, Potri.006G053600, Potri.006G072300, Potri.008G029600, Potri.008G057600, Potri.009G003400, Potri.009G034001, Potri.010G201900, Potri.010G231600, Potri.014G089900, Potri.014G090000, Potri.016G053900, Potri.018G139200
